A KEGG organism pathway
Organism: Pectobacterium versatile (Prokaryotes > Bacteria > Enterobacteria > Pectobacterium)
The steps and any description are KEGG's general ones. This genome's genes are matched to them by orthology.

Reactions
  D-Ornithine <=> 5-Amino-2-oxopentanoic acid. D-Ornithine + 2-Oxo acid <=> 5-Amino-2-oxopentanoic acid + D-Amino acid (R02459, EC 2.6.1.21). Catalysed by D-alanine transaminase: dat_2 (OA04_31180).
  D-Arginine <=> 5-Guanidino-2-oxopentanoate. D-Arginine + 2-Oxo acid <=> 5-Guanidino-2-oxopentanoate + D-Amino acid (R02924, EC 2.6.1.21). Catalysed by D-alanine transaminase: dat_2.
  L-Arginine <=> D-Arginine (R00567, EC 5.1.1.10). Catalysed by amino-acid racemase: OA04_13460.
  L-Alanine <=> D-Alanine (R00401, EC 5.1.1.1). Catalysed by alanine racemase: alr (OA04_37520).
  D-Alanine <=> Pyruvate. D-Alanine + 2-Oxoglutarate <=> Pyruvate + D-Glutamate (R01148, EC 2.6.1.21). Catalysed by D-alanine transaminase: dat_2.
  D-Alanine => D-Alanyl-D-alanine. ATP + 2 D-Alanine <=> ADP + Orthophosphate + D-Alanyl-D-alanine (R01150, EC 6.3.2.4). Catalysed by D-alanine-D-alanine ligase: ddlB (OA04_38560).
  D-Alanine <=> Pyruvate. D-Amino acid + Pyruvate <=> 2-Oxo acid + D-Alanine (R01344, EC 2.6.1.21). Catalysed by D-alanine transaminase: dat_2.
  D-Alanine => O-D-Alanyl-poly(ribitol phosphate). ATP + D-Alanine + Poly(ribitol phosphate) <=> AMP + Diphosphate + O-D-Alanyl-poly(ribitol phosphate) (R02718, EC 6.1.1.13). Catalysed by D-alanine--poly(phosphoribitol) ligase subunit 1: dltA (OA04_31240); D-alanine--poly(phosphoribitol) ligase subunit 2: dltC (OA04_31230).
  L-Aspartate <=> D-Aspartate (R00491, EC 5.1.1.13). Catalysed by aspartate racemase: OA04_16770, OA04_28760, OA04_29030.
  L-Glutamine <=> D-Glutamine (R00579, EC 5.1.1.10). Catalysed by amino-acid racemase: OA04_13460.
  D-Glutamate => UDP-N-acetylmuramoyl-L-alanyl-D-glutamate. ATP + UDP-N-acetylmuramoyl-L-alanine + D-Glutamate <=> ADP + Orthophosphate + UDP-N-acetylmuramoyl-L-alanyl-D-glutamate (R02783, EC 6.3.2.9). Catalysed by UDP-N-acetylmuramoylalanine--D-glutamate ligase: murD (OA04_38600).
  N-Acetyl-D-glutamate <=> N-Acetyl-L-glutamate (R13097, EC 5.1.1.25). Catalysed by L-Ala-D/L-Glu epimerase / N-acetyl-D-glutamate racemase: OA04_01580, OA04_31170.
  L-Glutamate <=> D-Glutamate (R00260, EC 5.1.1.3). Catalysed by glutamate racemase: murI (OA04_43220).
  L-Serine <=> D-Serine (R00589, EC 5.1.1.10). Catalysed by amino-acid racemase: OA04_13460.
  L-Ornithine <=> D-Ornithine (R00672, EC 5.1.1.10). Catalysed by amino-acid racemase: OA04_13460.
  D-Phenylalanine => Phenylpyruvate. D-Phenylalanine + H2O + Quinone <=> Phenylpyruvate + Ammonia + Hydroquinone (R01374, EC 1.4.5.1). Catalysed by D-amino-acid dehydrogenase: dadA (OA04_23050).
  D-Phenylalanine <=> Phenylpyruvate. D-Phenylalanine + 2-Oxoglutarate <=> Phenylpyruvate + D-Glutamate (R01582, EC 2.6.1.21). Catalysed by D-alanine transaminase: dat_2.
  L-Cysteine <=> D-Cysteine (R00903, EC 5.1.1.10). Catalysed by amino-acid racemase: OA04_13460.
  LL-2,6-Diaminoheptanedioate <=> meso-2,6-Diaminoheptanedioate (R02735, EC 5.1.1.7). Catalysed by diaminopimelate epimerase: dapF (OA04_42390).
  meso-2,6-Diaminoheptanedioate => L-Lysine. meso-2,6-Diaminoheptanedioate <=> L-Lysine + CO2 (R00451, EC 4.1.1.20). Catalysed by diaminopimelate decarboxylase: lysA (OA04_37400), OA04_41660.
  L-Lysine <=> D-Lysine (R00460, EC 5.1.1.10). Catalysed by amino-acid racemase: OA04_13460.
  D-Lysine => 6-Amino-2-oxohexanoate. D-Lysine + 2-Oxo acid <=> 6-Amino-2-oxohexanoate + D-Amino acid (R02851, EC 2.6.1.21). Catalysed by D-alanine transaminase: dat_2.

Compounds on the reference map, across all species
Pyruvate; L-Glutamate; 2-Oxoglutarate; Oxaloacetate; Glycine; L-Alanine; L-Lysine; L-Aspartate; L-Arginine; L-Glutamine; L-Serine; L-Methionine; L-Ornithine; L-Phenylalanine; Acetaldehyde; L-Cysteine; D-Alanine; Putrescine; L-Histidine; L-Proline; Phenylpyruvate; L-Threonine; D-Glutamate; D-Aspartate; 5-Aminopentanoate; 2,5-Dioxopentanoate; D-Ornithine; N-Acetyl-L-glutamate; LL-2,6-Diaminoheptanedioate; meso-2,6-Diaminoheptanedioate; UDP-N-acetylmuramoyl-L-alanyl-D-glutamate; D-Lysine; D-Serine; D-Proline; D-Arginine; D-Cysteine; D-Glutamine; D-Threonine; D-Methionine; D-Alanyl-D-alanine; 5-Amino-2-oxopentanoic acid; Hydroxyproline; 4-Methylthio-2-oxobutanoic acid; Bacitracin; Cadaverine; D-Lombricine; 5-Oxo-D-proline; D-Phenylalanine; N-Phospho-D-lombricine; 6-Amino-2-oxohexanoate; 2-Amino-4-oxopentanoic acid; cis-4-Hydroxy-D-proline; 1-Pyrroline-2-carboxylate; 5-Guanidino-2-oxopentanoate; 5-D-Glutamyl-D-glutamyl-peptide; (2R,4S)-2,4-Diaminopentanoate; O-D-Alanyl-poly(ribitol phosphate); 1-Pyrroline-4-hydroxy-2-carboxylate; D-Alanyl-alanyl-poly(glycerolphosphate); (2R,5S)-2,5-Diaminohexanoate; N-Acetyl-D-phenylalanine; 2-Amino-5-oxohexanoate; Linatine; 2-Oxo-4-hydroxy-5-aminovalerate; Pyrrole-2-carboxylate; D-Histidine; Staphylopine; (2S)-2-Amino-4-{[(1R)-1-carboxy-2-(1H-imidazol-4-yl)ethyl]amino}butanoate; N-Acetyl-D-glutamate

The pathway described above: D-Amino acid metabolism - Pectobacterium versatile
KEGG pathway pvz00470
Class: Metabolism > Metabolism of other amino acids

Related pathways
  Glycolysis / Gluconeogenesis; Citrate cycle (TCA cycle); Alanine, aspartate and glutamate metabolism; Glycine, serine and threonine metabolism; Cysteine and methionine metabolism; Lysine biosynthesis; Lysine degradation; Arginine and proline metabolism; Histidine metabolism; Phenylalanine metabolism; Peptidoglycan biosynthesis; Pyruvate metabolism
